Beta-alanine metabolism in Christensenella minuta DSM 22607
Subsystem of AGORA2 Christensenella minuta DSM 22607, a genome-scale metabolic model of Christensenella minuta DSM 22607, version 2.01. It holds 3 reactions and 2 genes.

reaction | equation | compartment | EC | gene rule | PMID
Aminobutyraldehyde Dehydrogenase | 4-Aminobutanal + H2O + NAD+ -> 4-Aminobutanoate + 2 H+ + NADH | cytosol | 1.2.1.-, 1.2.1.19, 1.2.1.3 | BBD37_RS05860 or BBD37_RS10365 | -
4-Aminobutyraldehyde:nad[c]+ oxidoreductase | 4-Aminobutanal + H2O + NADP+ <-> 4-Aminobutanoate + 2 H+ + NADPH | cytosol | 1.2.1.3 | BBD37_RS05860 or BBD37_RS10365 | -
Beta-Aminopropion Aldehyde:NAD+ Oxidoreductase | beta-Aminopropion aldehyde + H2O + NAD+ -> beta-alanine + 2 H+ + NADH | cytosol | - | BBD37_RS10365 or BBD37_RS05860 | -

Genes: BBD37_RS05860, BBD37_RS10365